ecModel_batch_curated (Yeast-Species-GEMs, ec_Lachancea_thermotolerans_GEM): Tyrosine metabolism
Organism: Lachancea thermotolerans
44 reactions and 19 genes.

reaction | equation | compartment | EC | gene rule | PMID
mitochondrial alcohol dehydrogenase | acetaldehyde + H+ + NADH -> ethanol + NAD | mitochondrion | 1.1.1.1 | ADH4 or ADH3 | -
aldehyde dehydrogenase (2-methylbutanol, NAD) | 2-methylbutanal + H+ + NADH -> 2-methylbutanol + NAD | mitochondrion | 1.1.1.1 | ADH4 or ADH3 | -
aldehyde dehydrogenase (2-phenylethanol, NAD) | H+ + NADH + phenylacetaldehyde -> 2-phenylethanol + NAD | mitochondrion | 1.1.1.1 | ADH4 or ADH3 | -
aldehyde dehydrogenase (3-aminopropanal, NAD) | 3-aminopropanal + H2O + NAD -> beta-alanine + 2 H+ + NADH | cytoplasm | 1.2.1.3 | HFD1 or ALD3 or ALD2 | -
aldehyde dehydrogenase (isoamyl alcohol, NAD) | 3-methylbutanal + H+ + NADH -> isoamylol + NAD | mitochondrion | 1.1.1.1 | ADH4 or ADH3 | -
aldehyde dehydrogenase (isobutyl alcohol, NAD) | H+ + isobutyraldehyde + NADH -> isobutanol + NAD | mitochondrion | 1.1.1.1 | ADH4 or ADH3 | -
aldehyde dehydrogenase (phenylacetaldehyde, NAD) | H2O + NAD + phenylacetaldehyde -> 2 H+ + NADH + phenylacetic acid | cytoplasm | 1.2.1.3 | ALD3 or ALD2 | -
aldehyde dehydrogenase (tryptophol, NAD) | H+ + indol-3-ylacetaldehyde + NADH -> NAD + tryptophol | mitochondrion | 1.1.1.1 | ADH4 or ADH3 | -
succinate-semialdehyde dehydrogenase (NADP) | H2O + NADP(+) + succinic semialdehyde -> 2 H+ + NADPH + succinate | cytoplasm | 1.2.1.16 | UGA2 | -
aldehyde dehydrogenase (2-methylbutanol, NAD) (No1) | 2-methylbutanal + H+ + NADH + 8.0515e-06 prot_C5E209 -> 2-methylbutanol + NAD | cytoplasm | - | SFA1 | -
aldehyde dehydrogenase (2-phenylethanol, NAD) (No1) | H+ + NADH + phenylacetaldehyde + 8.0515e-06 prot_C5E209 -> 2-phenylethanol + NAD | cytoplasm | - | SFA1 | -
aldehyde dehydrogenase (isoamyl alcohol, NAD) (No1) | 3-methylbutanal + H+ + NADH + 8.0515e-06 prot_C5E209 -> isoamylol + NAD | cytoplasm | - | SFA1 | -
aldehyde dehydrogenase (isobutyl alcohol, NAD) (No1) | H+ + isobutyraldehyde + NADH + 8.0515e-06 prot_C5E209 -> isobutanol + NAD | cytoplasm | - | SFA1 | -
aldehyde dehydrogenase (tryptophol, NAD) (No1) | H+ + indol-3-ylacetaldehyde + NADH + 8.0515e-06 prot_C5E209 -> NAD + tryptophol | cytoplasm | - | SFA1 | -
formaldehyde dehydrogenase (No1) | formaldehyde + glutathione + NAD + 0.0010404 prot_C5E209 -> H+ + NADH + S-formylglutathione | cytoplasm | - | SFA1 | -
2-aminoadipate transaminase | 2-oxoadipic acid + L-glutamate -> 2-oxoglutarate + L-2-aminoadipate | cytoplasm | 2.6.1.39, 2.6.1.57, 2.6.1.7 | YER152C or ARO8 or BNA3 | -
phenylalanine transaminase | 2-oxoglutarate + L-phenylalanine -> keto-phenylpyruvate + L-glutamate | cytoplasm | 2.6.1.39, 2.6.1.57 | ARO8 | -
tryptophan transaminase | keto-phenylpyruvate + L-tryptophan -> indole-3-pyruvate + L-phenylalanine | cytoplasm | 2.6.1.57, 2.6.1.7 | ARO9 | -
phenylalanine transaminase | L-phenylalanine + pyruvate -> keto-phenylpyruvate + L-alanine | cytoplasm | 2.6.1.57, 2.6.1.7 | ARO9 | -
phenylalanine transaminase (reversible) | keto-phenylpyruvate + L-glutamate -> 2-oxoglutarate + L-phenylalanine | cytoplasm | 2.6.1.39, 2.6.1.57 | ARO8 | -
tryptophan transaminase | 2-oxoglutarate + L-tryptophan -> indole-3-pyruvate + L-glutamate | cytoplasm | 2.6.1.39, 2.6.1.57 | ARO8 | -
histidinol-phosphate transaminase | 3-(imidazol-4-yl)-2-oxopropyl dihydrogen phosphate + L-glutamate -> 2-oxoglutarate + L-histidinol phosphate | cytoplasm | 2.6.1.9 | HIS5 | -
2-aminoadipate transaminase (reversible) | 2-oxoglutarate + L-2-aminoadipate -> 2-oxoadipic acid + L-glutamate | cytoplasm | 2.6.1.39, 2.6.1.57, 2.6.1.7 | YER152C or ARO8 or BNA3 | -
tyrosine transaminase | 3-(4-hydroxyphenyl)pyruvate + L-glutamate -> 2-oxoglutarate + L-tyrosine | cytoplasm | 2.6.1.39, 2.6.1.57 | ARO8 | -
tyrosine transaminase (reversible) | 2-oxoglutarate + L-tyrosine -> 3-(4-hydroxyphenyl)pyruvate + L-glutamate | cytoplasm | 2.6.1.39, 2.6.1.57 | ARO8 | -
tyrosine transaminase | 3-(4-hydroxyphenyl)pyruvate + L-alanine -> L-tyrosine + pyruvate | cytoplasm | 2.6.1.57, 2.6.1.7 | ARO9 | -
tyrosine transaminase (reversible) | L-tyrosine + pyruvate -> 3-(4-hydroxyphenyl)pyruvate + L-alanine | cytoplasm | 2.6.1.57, 2.6.1.7 | ARO9 | -
phenylalanine transaminase (reversible) | keto-phenylpyruvate + L-alanine -> L-phenylalanine + pyruvate | cytoplasm | 2.6.1.57, 2.6.1.7 | ARO9 | -
aspartate transaminase (reversible) (arm) | L-glutamate + oxaloacetate -> pmet_r_0216_REV | cytoplasm | - | AAT2 or AAT1 | -
aspartate transaminase (reversible) (No1) | 4.8393e-07 prot_C5DGC6 + pmet_r_0216_REV -> 2-oxoglutarate + L-aspartate | cytoplasm | - | AAT2 | -
aspartate transaminase (arm) | 2-oxoglutarate + L-aspartate -> pmet_r_0216 | cytoplasm | - | AAT2 or AAT1 | -
aspartate transaminase (No1) | pmet_r_0216 + 8.6266e-07 prot_C5DGC6 -> L-glutamate + oxaloacetate | cytoplasm | - | AAT2 | -
aspartate transaminase (No2) | pmet_r_0216 + 8.6266e-07 prot_C5DGI0 -> L-glutamate + oxaloacetate | cytoplasm | - | AAT1 | -
L-erythro-4-hydroxyglutamate:2-oxoglutarate aminotransferase (No1) | 2-oxoglutarate + erythro-4-hydroxy-L-glutamic acid + 8.6266e-07 prot_C5DGC6 -> 4-hydroxy-2-oxoglutarate + L-glutamate | cytoplasm | - | AAT2 | -
aspartate transaminase (reversible) (No2) | 4.8393e-07 prot_C5DGI0 + pmet_r_0216_REV -> 2-oxoglutarate + L-aspartate | cytoplasm | - | AAT1 | -
alcohol dehydrogenase (ethanol to acetaldehyde) | ethanol + NAD -> acetaldehyde + H+ + NADH | cytoplasm | 1.1.1.1 | ADH2 | -
alcohol dehydrogenase, (acetaldehyde to ethanol) | acetaldehyde + H+ + NADH -> ethanol + NAD | cytoplasm | 1.1.1.1 | ADH5 or ADH1 | -
acetaldehyde dehydrogenase | acetaldehyde + H2O + NAD -> acetate + H+ + NADH | cytoplasm | 1.2.1.3 | HFD1 or ALD2 or ALD5 or ALD4 | -
aspartate transaminase (No1) | L-glutamate [mitochondrion] + oxaloacetate [mitochondrion] + 4.8393e-07 prot_C5DGI0 [cytoplasm] -> 2-oxoglutarate [mitochondrion] + L-aspartate [mitochondrion] | several | - | AAT1 | -
L-erythro-4-hydroxyglutamate:2-oxoglutarate aminotransferase (No1) | 2-oxoglutarate [mitochondrion] + erythro-4-hydroxy-L-glutamic acid [mitochondrion] + 8.6266e-07 prot_C5DGI0 [cytoplasm] -> 4-hydroxy-2-oxoglutarate [mitochondrion] + L-glutamate [mitochondrion] | several | - | AAT1 | -
aspartate transaminase (No1) | 2-oxoglutarate [peroxisome] + L-aspartate [peroxisome] + 8.6266e-07 prot_C5DGC6 [cytoplasm] -> L-glutamate [peroxisome] + oxaloacetate [peroxisome] | several | - | AAT2 | -
tyrosine transaminase (No1) | 3-(4-hydroxyphenyl)pyruvate [peroxisome] + L-glutamate [peroxisome] + 4.1459e-07 prot_C5DGC6 [cytoplasm] -> 2-oxoglutarate [peroxisome] + L-tyrosine [peroxisome] | several | - | AAT2 | -
L-erythro-4-hydroxyglutamate:2-oxoglutarate aminotransferase (No1) | 2-oxoglutarate [peroxisome] + erythro-4-hydroxy-L-glutamic acid [peroxisome] + 8.6266e-07 prot_C5DGC6 [cytoplasm] -> 4-hydroxy-2-oxoglutarate [peroxisome] + L-glutamate [peroxisome] | several | - | AAT2 | -
aspartate transaminase (reversible) (No1) | L-glutamate [peroxisome] + oxaloacetate [peroxisome] + 4.8393e-07 prot_C5DGC6 [cytoplasm] -> 2-oxoglutarate [peroxisome] + L-aspartate [peroxisome] | several | - | AAT2 | -

Genes: YER152C, ARO8, BNA3, ADH2, ADH4, ADH3, HFD1, ALD3, ALD2, HIS5, UGA2, ADH5, ADH1, ALD5, ALD4, ARO9, SFA1, AAT2, AAT1